Organism: Pontimonas salivibrio. Proteins placed by automatic annotation (unreviewed entries).

Sub-pathway: L-threonine from L-aspartate
Step 1 of 5: aspartate kinase (EC 2.7.2.4). Genes: C3B54_111728 (A0A2L2BSP5)
  L-aspartate + ATP = 4-phospho-L-aspartate + ADP [RHEA:23776]
Step 2 of 5: aspartate-semialdehyde dehydrogenase (EC 1.2.1.11). Genes: asd (C3B54_111727, A0A2L2BSL2)
  L-aspartate 4-semialdehyde + phosphate + NADP(+) = 4-phospho-L-aspartate + NADPH + H(+) [RHEA:24284]
Step 3 of 5: homoserine dehydrogenase (EC 1.1.1.3). Genes: C3B54_111444 (A0A2L2BRY1)
  L-homoserine + NAD(+) = L-aspartate 4-semialdehyde + NADH + H(+) [RHEA:15757]
  L-homoserine + NADP(+) = L-aspartate 4-semialdehyde + NADPH + H(+) [RHEA:15761]
Step 4 of 5: homoserine kinase (EC 2.7.1.39). Genes: thrB (C3B54_111442, A0A2L2BRT6)
  L-homoserine + ATP = O-phospho-L-homoserine + ADP + H(+) [RHEA:13985]
Step 5 of 5: threonine synthase (EC 4.2.3.1). Genes: C3B54_111443 (A0A2L2BRT7)
  O-phospho-L-homoserine + H2O = L-threonine + phosphate [RHEA:10840]

Pathway: L-threonine biosynthesis (amino-acid biosynthesis) in Pontimonas salivibrio.
